A KEGG organism pathway
Organism: Streptomyces moderatus (Prokaryotes > Bacteria > Actinomycetota > Streptomyces)
Derived from the reference map by orthology, which does not show that the pathway is active here.
Only part of this genome's gene assignments is listed here.

Reactions
di-trans,poly-cis-Undecaprenyl diphosphate => di-trans,poly-cis-Undecaprenyl phosphate. di-trans,poly-cis-Undecaprenyl diphosphate + H2O <=> di-trans,poly-cis-Undecaprenyl phosphate + Orthophosphate (R05627, EC 3.6.1.27). Catalysed by undecaprenyl-diphosphatase: POD33_31530.

This pathway is Teichoic acid biosynthesis - Streptomyces moderatus.
KEGG pathway smod00552
Class: Metabolism > Glycan biosynthesis and metabolism
